Organism: Carica papaya
Source: MapMan bin assignment (PLAZA 5.0)

Genes assigned to this bin (2):
- Cpa.g.sc47.52
- Cpa.g.sc47.53

MapMan bin: Solute transport > carrier-mediated transport > APC superfamily > AAAP family > gamma-aminobutyric acid transporter (GAT)
Identifier: 24.2.3.4.6
Parent bin: Solute transport > carrier-mediated transport > APC superfamily > AAAP family
